# Pyruvate metabolism - Dyella terrae
KEGG pathway dta00620
Organism: Dyella terrae (Prokaryotes > Bacteria > other Gammaproteobacteria > Dyella)
Projected from a reference pathway through KEGG orthologs, so not all of it need apply to this organism.
Class: Metabolism > Carbohydrate metabolism

Pyruvate oxidation, pyruvate => acetyl-CoA (module M00307, complete in this genome)
Step 1: Pyruvate + Thiamin diphosphate => 2-(alpha-Hydroxyethyl)thiamine diphosphate. Pyruvate + Thiamin diphosphate <=> 2-(alpha-Hydroxyethyl)thiamine diphosphate + CO2 (R00014, EC 1.2.4.1). Catalysed by pyruvate dehydrogenase E1 component: DYST_03608.
Step 2: 2-(alpha-Hydroxyethyl)thiamine diphosphate + Enzyme N6-(lipoyl)lysine <=> [Dihydrolipoyllysine-residue acetyltransferase] S-acetyldihydrolipoyllysine + Thiamin diphosphate (R03270, EC 1.2.4.1). Catalysed by pyruvate dehydrogenase E1 component: DYST_03608.
Step 3: [Dihydrolipoyllysine-residue acetyltransferase] S-acetyldihydrolipoyllysine <=> Acetyl-CoA + Enzyme N6-(dihydrolipoyl)lysine. Acetyl-CoA + Enzyme N6-(dihydrolipoyl)lysine <=> CoA + [Dihydrolipoyllysine-residue acetyltransferase] S-acetyldihydrolipoyllysine (R02569, EC 2.3.1.12). Catalysed by pyruvate dehydrogenase E2 component (dihydrolipoyllysine-residue acetyltransferase): DYST_03634.
  Alternative to steps 1-3: Pyruvate => Acetyl-CoA. Pyruvate + CoA + NAD+ <=> Acetyl-CoA + CO2 + NADH + H+ (R00209, EC 1.2.1.104). Catalysed by pyruvate dehydrogenase E1 component: DYST_03608; dihydrolipoyl dehydrogenase: DYST_03635, DYST_00022; pyruvate dehydrogenase E2 component (dihydrolipoyllysine-residue acetyltransferase): DYST_03634.
Step 4: Enzyme N6-(dihydrolipoyl)lysine <=> Enzyme N6-(lipoyl)lysine. Enzyme N6-(dihydrolipoyl)lysine + NAD+ <=> Enzyme N6-(lipoyl)lysine + NADH + H+ (R07618, EC 1.8.1.4). Catalysed by dihydrolipoyl dehydrogenase: DYST_03635, DYST_00022.

CAM (Crassulacean acid metabolism), dark (module M00168, complete in this genome)
Step 1: Phosphoenolpyruvate + CO2 => Oxaloacetate. Orthophosphate + Oxaloacetate <=> H2O + Phosphoenolpyruvate + CO2 (R00345, EC 4.1.1.31). Catalysed by phosphoenolpyruvate carboxylase: DYST_03844.
Step 2: Oxaloacetate <=> (S)-Malate. (S)-Malate + NAD+ <=> Oxaloacetate + NADH + H+ (R00342, EC 1.1.1.37). Catalysed by malate dehydrogenase: DYST_01340.

Further reactions
  (S)-Malate <=> Pyruvate + CO2. (S)-Malate + NADP+ <=> Pyruvate + CO2 + NADPH + H+ (R00216, EC 1.1.1.40). Catalysed by malate dehydrogenase (oxaloacetate-decarboxylating)(NADP+): DYST_03586.
  Pyruvate <=> Phosphoenolpyruvate. ATP + Pyruvate + H2O <=> AMP + Phosphoenolpyruvate + Orthophosphate (R00199, EC 2.7.9.2). Catalysed by pyruvate, water dikinase: DYST_00888.
  Phosphoenolpyruvate => Pyruvate. ATP + Pyruvate <=> ADP + Phosphoenolpyruvate (R00200, EC 2.7.1.40). Catalysed by pyruvate kinase: DYST_02158.
  Acetyl phosphate => Acetate. Acetyl phosphate + H2O <=> Acetate + Orthophosphate (R00317, EC 3.6.1.7). Catalysed by acylphosphatase: DYST_04384.
  Acetate <=> Acetyl adenylate. ATP + Acetate <=> Diphosphate + Acetyl adenylate (R00316, EC 6.2.1.1). Catalysed by acetyl-CoA synthetase: DYST_03077.
  Acetyl adenylate <=> Acetyl-CoA. Acetyl adenylate + CoA <=> AMP + Acetyl-CoA (R00236, EC 6.2.1.1). Catalysed by acetyl-CoA synthetase: DYST_03077.
  Acetyl-CoA => Acetoacetyl-CoA. 2 Acetyl-CoA <=> CoA + Acetoacetyl-CoA (R00238, EC 2.3.1.9). Catalysed by acetyl-CoA C-acetyltransferase: DYST_01616, DYST_02999, DYST_00464, DYST_01089.
  Acetyl-CoA => (S)-Malate. (S)-Malate + CoA <=> Acetyl-CoA + H2O + Glyoxylate (R00472, EC 2.3.3.9). Catalysed by malate synthase: DYST_03282.
  Pyruvate => Acetate. Pyruvate + Ubiquinone + H2O <=> Acetate + Ubiquinol + CO2 (R03145, EC 1.2.5.1). Catalysed by pyruvate dehydrogenase (quinone): DYST_01420, DYST_00730.
  Acetate <=> Acetyl-CoA. Succinyl-CoA + Acetate <=> Acetyl-CoA + Succinate (R10343, EC 2.8.3.18). Catalysed by succinyl-CoA:acetate CoA-transferase: DYST_01754.
  Acetyl-CoA => Malonyl-CoA. ATP + Acetyl-CoA + HCO3- <=> ADP + Orthophosphate + Malonyl-CoA (R00742, EC 6.4.1.2). Catalysed by acetyl-CoA carboxylase, biotin carboxylase subunit: DYST_02477; acetyl-CoA carboxylase carboxyl transferase subunit alpha: DYST_04471; acetyl-CoA carboxylase carboxyl transferase subunit beta: DYST_01204; acetyl-CoA carboxylase biotin carboxyl carrier protein: DYST_02476.
  Acetyl-CoA => alpha-Isopropylmalate. alpha-Isopropylmalate + CoA <=> Acetyl-CoA + 3-Methyl-2-oxobutanoic acid + H2O (R01213, EC 2.3.3.13). Catalysed by 2-isopropylmalate synthase: DYST_02889.
  Phosphoenolpyruvate => Pyruvate. Nucleoside triphosphate + Pyruvate <=> NDP + Phosphoenolpyruvate (R02320, EC 2.7.1.40). Catalysed by pyruvate kinase: DYST_02158.
  Oxaloacetate <=> Phosphoenolpyruvate. GTP + Oxaloacetate <=> GDP + Phosphoenolpyruvate + CO2 (R00431, EC 4.1.1.32). Catalysed by phosphoenolpyruvate carboxykinase (GTP): DYST_02091.
  Oxaloacetate <=> Phosphoenolpyruvate. ITP + Oxaloacetate <=> IDP + Phosphoenolpyruvate + CO2 (R00726, EC 4.1.1.32). Catalysed by phosphoenolpyruvate carboxykinase (GTP): DYST_02091.
  (S)-Malate <=> Fumarate. (S)-Malate <=> Fumarate + H2O (R01082, EC 4.2.1.2). Catalysed by fumarate hydratase, class I: DYST_04091; fumarate hydratase, class II: DYST_00039.
  Ethanol <=> Acetaldehyde. Ethanol + NADP+ <=> Acetaldehyde + NADPH + H+ (R00746, EC 1.1.1.2). Catalysed by alcohol/geraniol dehydrogenase (NADP+): DYST_04238; alcohol dehydrogenase (NADP+): DYST_00841.
  Acetaldehyde <=> Acetate. Acetaldehyde + NAD+ + H2O <=> Acetate + NADH + H+ (R00710, EC 1.2.1.3). Catalysed by aldehyde dehydrogenase (NAD+): DYST_00669, DYST_01095.
  Ethanol <=> Acetaldehyde. Ethanol + NAD+ <=> Acetaldehyde + NADH + H+ (R00754, EC 1.1.1.1). Catalysed by S-(hydroxymethyl)glutathione dehydrogenase / alcohol dehydrogenase: DYST_01403; alcohol dehydrogenase, propanol-preferring: DYST_04774.
  (R)-S-Lactoylglutathione => (R)-Lactate. (R)-S-Lactoylglutathione + H2O <=> Glutathione + (R)-Lactate (R01736, EC 3.1.2.6). Catalysed by hydroxyacylglutathione hydrolase: DYST_00897.
  Methylglyoxal => Pyruvate. Methylglyoxal + NAD+ + H2O <=> Pyruvate + NADH + H+ (R00203, EC 1.2.1.22). Catalysed by lactaldehyde dehydrogenase / glycolaldehyde dehydrogenase: DYST_01455.
  (S)-Lactaldehyde => (S)-Lactate. (S)-Lactaldehyde + NAD+ + H2O <=> (S)-Lactate + NADH + H+ (R01446, EC 1.2.1.22). Catalysed by lactaldehyde dehydrogenase / glycolaldehyde dehydrogenase: DYST_01455.
  (R)-S-Lactoylglutathione <=> Methylglyoxal. (R)-S-Lactoylglutathione <=> Glutathione + Methylglyoxal (R02530, EC 4.4.1.5). Catalysed by lactoylglutathione lyase: DYST_01799, DYST_02409.
  Ethanol => Acetaldehyde. Ethanol + Ubiquinone <=> Acetaldehyde + Ubiquinol (R09479, EC 1.1.5.5). Catalysed by alcohol dehydrogenase (quinone), cytochrome c subunit: DYST_02787.

Other genes on the map
  DYST_01214: D-glycerate dehydrogenase [K00090; EC 1.1.1.79, 1.1.1.81, 1.1.1.215]

Compounds on the reference map, across all species
Pyruvate; Acetyl-CoA; Acetate; Oxaloacetate; Succinate; Formate; Thiamin diphosphate; Phosphoenolpyruvate; Malonyl-CoA; Acetaldehyde; Fumarate; (S)-Malate; (S)-Lactate; Acetyl phosphate; (R)-Lactate; Acetoacetyl-CoA; (S)-Lactaldehyde; Ethanol; Methylglyoxal; (R)-Lactaldehyde; (R)-2-Hydroxybutane-1,2,4-tricarboxylate; (R)-2-Ethylmalate; alpha-Isopropylmalate; Acetylenedicarboxylate; (R)-S-Lactoylglutathione; 2-Hydroxyethylenedicarboxylate; 2-(alpha-Hydroxyethyl)thiamine diphosphate; Acetyl adenylate; 2-Propylmalate; Enzyme N6-(lipoyl)lysine; Enzyme N6-(dihydrolipoyl)lysine; [Dihydrolipoyllysine-residue acetyltransferase] S-acetyldihydrolipoyllysine

Modules complete in this genome
  CAM (Crassulacean acid metabolism), dark (M00168)
  Pyruvate oxidation, pyruvate => acetyl-CoA (M00307)

Related pathways
  Glycolysis / Gluconeogenesis; Citrate cycle (TCA cycle); Fatty acid biosynthesis; Alanine, aspartate and glutamate metabolism; Glycine, serine and threonine metabolism; Valine, leucine and isoleucine biosynthesis; Lysine biosynthesis; Glyoxylate and dicarboxylate metabolism; Propanoate metabolism; Butanoate metabolism; Nicotinate and nicotinamide metabolism
